Pathway: Protein processing in endoplasmic reticulum - Metarhizium brunneum
KEGG pathway mbrn04141
Organism: Metarhizium brunneum (Eukaryotes > Fungi > Ascomycetes > Sordariomycetes)
Genes are placed on KEGG's reference pathway by orthology. The organism may not use every step.
Class: Genetic Information Processing > Folding, sorting and degradation

[Interactions and regulation (reference wiring, genes placed by orthology)]
* SEC13/sec31 binds SEC23/SEC24/G6M90_00g047410 and SAR1.
* ero-1 activates PDI_1 group (PDI_1, erp38, G6M90_00g029260, G6M90_00g023980).
* G6M90_00g058850 binds sec-61/G6M90_00g057440/G6M90_00g081720.
* ubxn-1/ubx1 binds cdc48.
* NPL4 binds cdc48 and UFD1_1.

[Genes]
* G6M90_00g063010 (26244530): mannosyl-oligosaccharide glucosidase [K01228; EC 3.2.1.106]
* G6M90_00g010940 (26238871): mannosyl-oligosaccharide alpha-1,2-mannosidase [K01230; EC 3.2.1.113]
* MA1A1 (26238939): mannosyl-oligosaccharide alpha-1,2-mannosidase [K01230; EC 3.2.1.113]
* G6M90_00g036450 (26239600): mannosyl-oligosaccharide alpha-1,2-mannosidase [K01230; EC 3.2.1.113]
* Man1b1 (26240257): mannosyl-oligosaccharide alpha-1,2-mannosidase [K01230; EC 3.2.1.113]
* G6M90_00g082650 (26243668): mannosyl-oligosaccharide alpha-1,2-mannosidase [K01230; EC 3.2.1.113]
* MAN12 (26244994): mannosyl-oligosaccharide alpha-1,2-mannosidase [K01230; EC 3.2.1.113]
* scon-3_0 (26238644): S-phase kinase-associated protein 1 [K03094]
* scon-3_1 (90968151): S-phase kinase-associated protein 1 [K03094]
* tif211 (26237831): translation initiation factor 2 subunit 1 [K03237]
* hsps-1 (26242504): heat shock 70kDa protein 1/6/8 [K03283]
* SSB1 (26242849): heat shock 70kDa protein 1/6/8 [K03283]
* culA (26237528): cullin 1 [K03347]
* rbx1 (90967816): E3 ubiquitin-protein ligase RBX1 [K03868; EC 2.3.2.32]
* MOD-E (26242017): molecular chaperone HtpG [K04079]
* dph1 (26245349): ubiquilin [K04523]
* UBC6 (26239973): ubiquitin-conjugating enzyme E2 J2 [K04554; EC 2.3.2.23]
* ubc7 (26237952): ubiquitin-conjugating enzyme E2 G2 [K04555; EC 2.3.2.23]
* gls2 (26237926): mannosyl-oligosaccharide alpha-1,3-glucosidase [K05546; EC 3.2.1.207]
* UBC1 (26242188): ubiquitin-conjugating enzyme E2 D [K06689; EC 2.3.2.23]
* stt3 (26240542): dolichyl-diphosphooligosaccharide---protein glycosyltransferase [K07151; EC 2.4.99.18]
* G6M90_00g081720 (26243585): protein transport protein SEC61 subunit gamma and related proteins [K07342]
* SAR1 (26238368): GTP-binding protein SAR1 [K07953; EC 3.6.5.-]
* CALX (26240599): calnexin [K08054]
* ppk4 (26245138): serine/threonine-protein kinase/endoribonuclease IRE1 [K08852; EC 2.7.11.1, 3.1.26.-]
* G6M90_00g057440 (26242737): protein transport protein SEC61 subunit beta [K09481]
* hyou1 (26241906): hypoxia up-regulated 1 [K09486]
* grp78 (26239714): endoplasmic reticulum chaperone BiP [K09490; EC 5.6.1.10]
* mas5 (26238741): DnaJ homolog subfamily A member 2 [K09503]
* xdj1 (26240101): DnaJ homolog subfamily A member 2 [K09503]
* G6M90_00g030920 (26247558): DnaJ homolog subfamily B member 12 [K09518]
* DNAJC3 (26240155): DnaJ homolog subfamily C member 3 [K09523]
* sec63 (26238370): translocation protein SEC63 [K09540]
* Stub1 (26238067): STIP1 homology and U-box containing protein 1 [K09561; EC 2.3.2.27]
* FES1 (26247321): hsp70-interacting protein [K09562]
* PDI_1 (26241025): protein disulfide-isomerase A1 [K09580; EC 5.3.4.1]
* erp38 (26243443): protein disulfide-isomerase A6 [K09584; EC 5.3.4.1]
* G6M90_00g029260 (26245878): protein disulfide-isomerase A6 [K09584; EC 5.3.4.1]
* LMAN1 (26242696): lectin, mannose-binding 1 [K10080]
* LMAN2L (26238455): lectin, mannose-binding 2 [K10082]
* YOS1 (26239021): protein OS-9 [K10088]
* ubc15 (26237544): ubiquitin-conjugating enzyme E2 G1 [K10575; EC 2.3.2.23]
* UBE2J1 (26241194): ubiquitin-conjugating enzyme E2 J1 [K10578; EC 2.3.2.23]
* ufd2 (26244071): ubiquitin conjugation factor E4 B [K10597; EC 2.3.2.27]
* sip3 (26244734): E3 ubiquitin-protein ligase synoviolin [K10601; EC 2.3.2.27]
* doa10 (26238333): E3 ubiquitin-protein ligase MARCH6 [K10661; EC 2.3.2.27]
* rhp23 (26238566): UV excision repair protein RAD23 [K10839]
* sec-61 (26247135): protein transport protein SEC61 subunit alpha [K10956]
* ero-1 (26237311): ERO1-like protein beta [K10976; EC 1.8.4.-]
* Uggt (26240115): UDP-glucose:glycoprotein glucosyltransferase [K11718; EC 2.4.1.-]
* SEC62 (90967518): translocation protein SEC62 [K12275]
* ribo-1 (26240606): dolichyl-diphosphooligosaccharide---protein glycosyltransferase subunit 1 (ribophorin I) [K12666]
* Rpn2 (26245933): dolichyl-diphosphooligosaccharide---protein glycosyltransferase subunit 2 (ribophorin II) [K12667]
* Dad1 (26240418): dolichyl-diphosphooligosaccharide---protein glycosyltransferase subunit DAD1/OST2 [K12668]
* magt1 (26246520): dolichyl-diphosphooligosaccharide---protein glycosyltransferase subunit 3/6 [K12669]
* wbp1 (26244246): dolichyl-diphosphooligosaccharide---protein glycosyltransferase subunit DDOST/WBP1 [K12670]
* cdc48 (26244944): transitional endoplasmic reticulum ATPase [K13525]
* yod1 (26240138): ubiquitin thioesterase OTU1 [K13719; EC 3.1.2.-]
* DERL2 (26243411): Derlin-2/3 [K13989]
* G6M90_00g023980 (90967515): protein disulfide-isomerase [K13996; EC 5.3.4.1]
* SIL1 (26240898): nucleotide exchange factor SIL1 [K14001]
* SCJ1 (26241259): DnaJ-related protein SCJ1 [K14002]
* SEC13 (26239616): protein transport protein SEC13 [K14004]
* sec31 (26242447): protein transport protein SEC31 [K14005]
* SEC23 (26244765): protein transport protein SEC23 [K14006]
* SEC24 (26240173): protein transport protein SEC24 [K14007]
* G6M90_00g047410 (26242200): protein transport protein SEC24 [K14007]
* G6M90_00g058850 (26242871): B-cell receptor-associated protein 31 [K14009]
* ubx1 (26244500): UBX domain-containing protein 1 [K14012]
* NPL4 (26240854): nuclear protein localization protein 4 [K14015]
* UFD1_1 (26242465): ubiquitin fusion degradation protein 1 [K14016]
* lub1 (26243600): phospholipase A-2-activating protein [K14018]
* CUE1 (26237652): coupling of ubiquitin conjugation to ER degradation protein 1 [K14022]
* SEL1L (26242859): SEL1 protein [K14026]
* MNS1 (26240709): endoplasmic reticulum Man9GlcNAc2 1,2-alpha-mannosidase [K23741; EC 3.2.1.209]
* ubxn-1 (26241283): UBX domain-containing protein 1/4 [K24348]
